Lipoprotein biosynthesis (N-acyl transfer) in Phytoactinopolyspora alkaliphila

Class: Protein modification. Proteins placed by automatic annotation (unreviewed entries).

Member: apolipoprotein N-acyltransferase (EC 2.3.1.269). Genes: lnt (G1H11_02885, A0A6N9YH96)
  N-terminal S-1,2-diacyl-sn-glyceryl-L-cysteinyl-[lipoprotein] + a glycerophospholipid = N-acyl-S-1,2-diacyl-sn-glyceryl-L-cysteinyl-[lipoprotein] + a 2-acyl-sn-glycero-3-phospholipid + H(+) [RHEA:48228]
